Nicotinate and nicotinamide metabolism in Gardnerella piotii
Subsystem of 2792977.4 (emmamglass/bacterialvaginosis_interactions), a genome-scale metabolic model of Gardnerella piotii. It holds 12 reactions and 14 genes.
The model file names no subsystems; reactions are grouped by the subsystem or pathway that their identifiers have in BiGG, VMH, KEGG or MetaCyc, so a group may be only a fragment of its pathway.
Gene identifiers with a prefix, such as gvg:HMPREF0421_20594, appear to be sequence matches in KEGG and can belong to other species.

- ATP + NAD ⇌ NADP + ADP + H+ in the cytosol. Rxnbwi-19.X (EC 2.7.1.23), encoded by gvg:HMPREF0421_20594.
- H2O + NAD → AMP + 2 H+ + Nicotinamide ribonucleotide in the cytosol. NAD diphosphatase (EC 3.6.1.22, 3.6.1.9), encoded by poc:NCTC13071_01717.
- Nicotinamide ribonucleotide + ATP ⇌ NAD + PPi in the cytosol. Atp:Nicotinamide-Nucleotide Adenylyltransferase, Nucleus (EC 2.7.7.1, 2.7.7.18), encoded by mul:MUL_3692 or gvg:HMPREF0421_20862.
- H2O + Nicotinamide ribonucleotide ⇌ N-Ribosylnicotinamide + Phosphate in the cytosol. Nicotinamide ribonucleotide phosphohydrolase (EC 3.1.3.5), encoded by bih:BIP78_1623.
- H2O + N-Ribosylnicotinamide → Nicotinamide + beta-D-Ribofuranose + H+ in the cytosol. N-ribosylnicotinamide ribohydrolase (EC 3.2.2.-, 3.2.2.1), encoded by gvh:HMPREF9231_1032 or gvg:HMPREF0421_21146 or bbv:HMPREF9228_1466 or gva:HMPREF0424_1044.
- H2O + Nicotinamide ⇌ NH3 + Niacin in the cytosol. Nicotinamidase (EC 3.5.1.19, 3.5.1.4), encoded by tep:TepRe1_1603.
- PPi + Nicotinate ribonucleotide ⇌ PRPP + Niacin in the cytosol. Nicotinate Phosphoribosyltransferase (EC 2.4.2.11), encoded by aaxa:NCTC10138_01451 or gvh:HMPREF9231_0401.
- H2O + Nicotinamide ribonucleotide ⇌ NH3 + Nicotinate ribonucleotide in the cytosol. Nicotinamide-D-ribonucleotide amidohydrolase (EC 3.5.1.42), encoded by gvg:HMPREF0421_20869.
- ATP + Nicotinate ribonucleotide → Deamido-NAD + PPi in the cytosol. Atp:Nicotinamide-Nucleotide Adenylyltransferase, Nucleus (EC 2.7.7.1, 2.7.7.18), encoded by mul:MUL_3692 or gvg:HMPREF0421_20862.
- H2O + Deamido-NAD ⇌ AMP + 2 H+ + Nicotinate ribonucleotide in the cytosol. Deamino-NAD+ nucleotidohydrolase (EC 3.6.1.22, 3.6.1.9), encoded by poc:NCTC13071_01717.
- H2O + Nicotinate ribonucleotide → Nicotinate D-ribonucleoside + Phosphate in the cytosol. Nicotinate D-ribonucleotide phosphohydrolase (EC 3.1.3.5), encoded by bih:BIP78_1623.
- H2O + ATP + L-Glutamine + Deamido-NAD → NAD + PPi + AMP + L-Glutamate + 2 H+ in the cytosol. Nad(+) Synthase (Glutamine-Hydrolysing) (EC 6.3.5.1), encoded by gvg:HMPREF0421_20632.